Organism: Parabacteroides distasonis ATCC 8503. Proteins placed by automatic annotation (unreviewed entries).

Other members. Genes: lspA (BDI_0450, A6L964)

Pathway: lipoprotein biosynthesis (signal peptide cleavage) (protein modification) in Parabacteroides distasonis ATCC 8503.
